RNA biosynthesis > RNA polymerase II-dependent transcription > transcription termination > R-loop removal > R-loop reader protein (ALBA1/2)
Avicennia marina, MapMan bin assignment (PLAZA 5.0)

Identifier: 15.3.6.2.1
Parent bin: RNA biosynthesis > RNA polymerase II-dependent transcription > transcription termination > R-loop removal

Genes assigned to this bin (4):
- MSTRG.20463
- MSTRG.25999
- MSTRG.4714
- MSTRG.9435
